AGORA2 Bacteroides stercoris ERR2230162: genome-scale metabolic model of Bacteroides stercoris ERR2230162 (version 2.01)
AGORA2 reconstructs the metabolism of human-associated microbes: drafts from KBase/ModelSEED refined with the DEMETER pipeline (Heinken et al. 2023, PMID 36658342).

The model has 1256 reactions, 1175 metabolites and 569 genes. Metabolites by compartment: cytosol 903, extracellular space 136, periplasm 136.

Subsystems (reactions, genes):
- Transport, periplasmatic: 261, 0
- Exchange/demand reaction: 144, 102
- Glycerophospholipid metabolism: 127, 19
- Fatty acid synthesis: 92, 9
- Nucleotide interconversion: 48, 28
- Lipopolysaccharide biosynthesis: 30, 11
- Cell wall biosynthesis: 29, 18
- Folate metabolism: 25, 21
- Starch and sucrose metabolism: 23, 14
- Valine, leucine, and isoleucine metabolism: 22, 11
- Glycolysis/gluconeogenesis: 22, 24
- Vitamin B12 metabolism: 21, 11
- Peptide metabolism: 18, 4
- Ubiquinone and other terpenoid-quinone biosynthesis: 18, 4
- Pentose phosphate pathway: 18, 17
- Aminosugar metabolism: 16, 23
- Citric acid cycle: 16, 14
- Glycine, serine, alanine, and threonine metabolism: 16, 17
- Arginine and proline metabolism: 15, 17
- Methionine and cysteine metabolism: 15, 15
- NAD metabolism: 15, 12
- Histidine metabolism: 13, 11
- Phenylalanine metabolism: 13, 10
- Purine synthesis: 12, 11
- Vitamin B2 metabolism: 12, 11
- Pyrimidine synthesis: 12, 19
- Terpenoid backbone biosynthesis: 12, 8
- Fructose and mannose metabolism: 12, 15
- Pyruvate metabolism: 11, 11
- Vitamin B6 metabolism: 10, 7
- Pentose and glucuronate interconversions: 10, 14
- CoA synthesis: 10, 9
- Reactions with no subsystem: 10, 1
- Alanine and aspartate metabolism: 9, 12
- Tryptophan metabolism: 9, 7
- Pyrimidine catabolism: 9, 7
- Purine catabolism: 8, 8
- Thiamine metabolism: 7, 7
- Glutamate metabolism: 7, 9
- Propanoate metabolism: 6, 11
- Galactose metabolism: 5, 8
- Tyrosine metabolism: 5, 7
- Nucleotide salvage pathway: 4, 3
- Cholesterol metabolism: 4, 3
- Plant polysaccharide degradation: 4, 1
- Inositol phosphate metabolism: 4, 2
- Unassigned: 4, 7
- Fatty acid oxidation: 3, 3
- Urea cycle: 3, 2
- Biotin metabolism: 3, 4
- Transport, extracellular: 3, 0
- Lysine metabolism: 3, 2
- Glutathione metabolism: 2, 4
- Butanoate metabolism: 2, 2
- Nucleotide sugar metabolism: 2, 2
- Drug metabolism: 2, 0
- Glyoxylate and dicarboxylate metabolism: 2, 3
- Oxidative phosphorylation: 2, 0
- Others: 2, 2
- Sulfur metabolism: 2, 3
- ROS detoxification: 2, 3
- Aminobenzoate degradation: 1, 3
- Phosphonate and phosphinate metabolism: 1, 1
- Beta-alanine metabolism: 1, 1
- Benzoate degradation: 1, 1
- Heme synthesis: 1, 1
- tRNA Charging: 1, 1
- Tetrahydrobiopterin metabolism: 1, 1
- Miscellaneous: 1, 1
- Squalene and cholesterol synthesis: 1, 2
- Aminophosphonate metabolism: 1, 1